Flp/Tad pili in Rossellomorea marisflavi 151-25

Genome GCF_009806575.1 (Bacilli); 4 of 12 orthologous groups present.

- CpaB, Flp/Tad pilus assembly protein CpaB/RcpC (COG3745): D5E69_RS23105 (WP_159130487.1, 236 aa)
- CpaE, Flp/Tad pilus assembly ATPase CpaE/TadZ, contains N-terminal REC/TadZ_N domain (COG4963): D5E69_RS23100 (WP_200843193.1, 395 aa)
- CpaF, Flp/Tad pilus assembly ATPase CpaF/TadA (COG4962): D5E69_RS23095 (WP_159130486.1, 518 aa)
- TadD, Flp/Tad pilus assembly pilotin TadD, contains TPR repeats (COG5010): D5E69_RS14825 (WP_048006090.1, 504 aa), D5E69_RS18830 (WP_048006703.1, 503 aa)
Not found in this genome: CpaA (COG4960), CpaC (COG4964), Flp (COG3847), RcpB (COG6008), TadB (COG4965), TadC (COG2064), TadE (COG4961), TadF (COG6007)
